Protein biosynthesis > ribosome biogenesis > rRNA biosynthesis > RNA helicase (ROK1)
Oryza sativa Kitaake, MapMan bin assignment (PLAZA 5.0)

Identifier: 17.1.1.6
Parent bin: Protein biosynthesis > ribosome biogenesis > rRNA biosynthesis

Genes assigned to this bin (1):
- OsKitaake07g252400
